Pentose and glucuronate interconversion in Azospirillum oryzae

Class: Carbohydrate metabolism. Proteins placed by automatic annotation (unreviewed entries).

Member: mannonate dehydratase (EC 4.2.1.8). Genes: uxuA (HUE56_07705, A0A6N1AGN0), uxuA (HUE56_22500, A0A6N1AVJ3)
  D-mannonate = 2-dehydro-3-deoxy-D-gluconate + H2O [RHEA:20097]
Member: glucuronate isomerase (EC 5.3.1.12). Genes: uxaC (HUE56_03955, A0A6N1ADE9)
  aldehydo-D-galacturonate = keto-D-tagaturonate [RHEA:27702]
  D-glucuronate = D-fructuronate [RHEA:13049]
